D-ribose degradation in Halogeometricum pallidum JCM 14848

Class: Carbohydrate metabolism. Proteins placed by automatic annotation (unreviewed entries).

Sub-pathway: D-ribose 5-phosphate from beta-D-ribopyranose
Step 2 of 2: ribokinase (EC 2.7.1.15). Genes: rbsK (C474_15064, M0D2R4)
  D-ribose + ATP = D-ribose 5-phosphate + ADP + H(+) [RHEA:13697]
